Organism: Lyngbya aestuarii BL J. Proteins placed by automatic annotation (unreviewed entries).

Sub-pathway: CoA from (R)-pantothenate
Step 1 of 5: pantothenate kinase (EC 2.7.1.33). Genes: coaX (M595_3971, U7QDW5)
  (R)-pantothenate + ATP = (R)-4'-phosphopantothenate + ADP + H(+) [RHEA:16373]
Step 3 of 5: phosphopantothenoylcysteine decarboxylase (EC 4.1.1.36); phosphopantothenate--cysteine ligase (CTP) (EC 6.3.2.5). Genes: coaBC (M595_4634, U7QE01)
  N-[(R)-4-phosphopantothenoyl]-L-cysteine + H(+) = (R)-4'-phosphopantetheine + CO2 [RHEA:16793]
  (R)-4'-phosphopantothenate + L-cysteine + CTP = N-[(R)-4-phosphopantothenoyl]-L-cysteine + CMP + diphosphate + H(+) [RHEA:19397]
Step 4 of 5: pantetheine-phosphate adenylyltransferase (EC 2.7.7.3). Genes: coaD (M595_3536, U7QH09)
  (R)-4'-phosphopantetheine + ATP + H(+) = 3'-dephospho-CoA + diphosphate [RHEA:19801]
Step 5 of 5: dephospho-CoA kinase (EC 2.7.1.24). Genes: coaE (M595_5481, U7QBJ1)
  3'-dephospho-CoA + ATP = ADP + CoA + H(+) [RHEA:18245]

Pathway: coenzyme A biosynthesis (cofactor biosynthesis) in Lyngbya aestuarii BL J.
